L-threonine degradation via oxydo-reductase pathway in Polaribacter irgensii 23-P

Class: Amino-acid degradation. Proteins placed by automatic annotation (unreviewed entries).

Sub-pathway: glycine from L-threonine
Step 2 of 2: glycine C-acetyltransferase (EC 2.3.1.29). Genes: kbl (PI23P_05222, A4BY31)
  glycine + acetyl-CoA = (2S)-2-amino-3-oxobutanoate + CoA [RHEA:20736]
